Glutathione biosynthesis in Flammeovirga agarivorans

Class: Sulfur metabolism. Proteins placed by automatic annotation (unreviewed entries).

Sub-pathway: glutathione from L-cysteine and L-glutamate
Step 1 of 2: glutamate--cysteine ligase (EC 6.3.2.2). Genes: gshAB (HGP29_25555, A0A7X8SQR0)
  L-cysteine + L-glutamate + ATP = gamma-L-glutamyl-L-cysteine + ADP + phosphate + H(+) [RHEA:13285]
